Carbohydrate-active enzymes of one genome, by CAZy family (locus or protein name [GenBank protein]).
Glycoside Hydrolases (GH) in 16 proteins; GlycosylTransferases (GT) in 24 proteins; Carbohydrate-Binding Modules (CBM) in 8 proteins

GH2
  E4N75_04840 [UTY30931.1]
GH3
  E4N75_07345 [UTY31337.1]
  E4N75_13290 [UTY32323.1]
GH13
  E4N75_11565 [UTY32041.1]
GH20
  E4N75_04870 [UTY30935.1]
GH23
  E4N75_03105 [UTY30645.1]
GH29
  E4N75_13070 [UTY32568.1]
GH36
  E4N75_06375 [UTY31190.1]
GH57
  E4N75_03780 [UTY30758.1]
  E4N75_02710 [UTY30577.1]
GH63
  E4N75_09910 [UTY32533.1]
GH77
  E4N75_07250 (MalQ) [UTY31322.1]
GH166
  E4N75_05700 [UTY31077.1]
GH171
  E4N75_01540 [UTY30373.1]
GHnc
  E4N75_11640 [UTY32055.1]
GT2
  E4N75_03935 [UTY30783.1]
  E4N75_04000 [UTY30795.1]
  E4N75_04645 [UTY30902.1]
  E4N75_03970 [UTY30790.1]
  E4N75_03985 [UTY30792.1]
  E4N75_04040 [UTY30802.1]
  E4N75_01525 [UTY30371.1]
GT4
  E4N75_11560 (fragment) [UTY32040.1]
  E4N75_04090 [UTY30811.1]
  E4N75_05410 [UTY31024.1]
  E4N75_12850 [UTY32246.1]
  E4N75_06860 [UTY31258.1]
GT5
  E4N75_05615 (GlgA) [UTY31060.1]
GT25
  E4N75_04045 (fragment) [UTY30803.1]
  E4N75_04030 [UTY30800.1]
GT26
  E4N75_04150 [UTY30822.1]
GT28
  E4N75_03395 [UTY30701.1]
  E4N75_03505 (MurG) [UTY30717.1]
GT32
  E4N75_04085 [UTY30810.1]
GT35
  E4N75_03195 [UTY30663.1]
GT51
  E4N75_03065 (PbpC) [UTY30638.1]
GT119
  E4N75_06480 (RodA) [UTY31207.1]
  E4N75_07445 (FtsW) [UTY31356.1]
GTnc
  E4N75_05515 [UTY31043.1]
CBM48+GH13
  E4N75_13140 (GlgX) [UTY32296.1]
CBM50
  E4N75_01390 [UTY30349.1]
  E4N75_00430 [UTY32437.1]
  E4N75_13260 [UTY32317.1]
  E4N75_04785 [UTY30923.1]
CBM50+CBM50
  E4N75_07620 [UTY31383.1]
  E4N75_13855 [UTY32420.1]
  E4N75_05315 [UTY31010.1]

The entry described above is Treponema putidum OMZ 846.